External stimuli response > pathogen > pattern-triggered immunity (PTI) network > bacterial elicitor response > FLS2-BAK1 flagellin receptor complex > flagellin receptor protein kinase component (FLS2)
Spirodela polyrhiza, MapMan bin assignment (MapMan store resource 545)

Identifier: 26.9.1.1.1.1
Parent bin: External stimuli response > pathogen > pattern-triggered immunity (PTI) network > bacterial elicitor response > FLS2-BAK1 flagellin receptor complex

Genes assigned to this bin (2):
- spipo30g0008400
- spipo5g0036600
